Gluconeogenesis in Candidatus Pantoea floridensis

Class: Carbohydrate biosynthesis. Proteins placed by automatic annotation (unreviewed entries).

Member: pyruvate, water dikinase (EC 2.7.9.2). Genes: SAMN06273570_0110 (A0A286BLT8)
  pyruvate + ATP + H2O = phosphoenolpyruvate + AMP + phosphate + 2 H(+) [RHEA:11364]
Member: glucose-6-phosphate isomerase (EC 5.3.1.9). Genes: pgi (SAMN06273570_1519, A0A286BSQ8)
  alpha-D-glucose 6-phosphate = beta-D-fructose 6-phosphate [RHEA:11816]
Member: triose-phosphate isomerase (EC 5.3.1.1). Genes: tpiA (SAMN06273570_1975, A0A286BTY5), SAMN06273570_3921 (A0A286BZ98)
  D-glyceraldehyde 3-phosphate = dihydroxyacetone phosphate [RHEA:18585]
Member: phosphoenolpyruvate carboxykinase (ATP) (EC 4.1.1.49). Genes: pckA (SAMN06273570_2145, A0A286BUE3)
  oxaloacetate + ATP = phosphoenolpyruvate + ADP + CO2 [RHEA:18617]
